(S)-allantoin degradation in Trema andersonii

Class: Nitrogen metabolism. Proteins placed by automatic annotation (unreviewed entries).

Sub-pathway: allantoate from (S)-allantoin
Step 1 of 1: allantoinase (EC 3.5.2.5). Genes: PanALN (PanWU01x14_325390, A0A2P5AJP9)
  (S)-allantoin + H2O = allantoate + H(+) [RHEA:17029]
